A KEGG organism pathway
Organism: Fervidibacter sacchari (Prokaryotes > Bacteria > Bacteria incertae sedis > Fervidibacter)
Derived from the reference map by orthology, which does not show that the pathway is active here.

[Reaction sequence 1]
1. L-Aspartate => 4-Phospho-L-aspartate. ATP + L-Aspartate <=> ADP + 4-Phospho-L-aspartate (R00480, EC 2.7.2.4). Catalysed by aspartate kinase: Q2T83_08780.
2. 4-Phospho-L-aspartate => L-Aspartate 4-semialdehyde. L-Aspartate 4-semialdehyde + Orthophosphate + NADP+ <=> 4-Phospho-L-aspartate + NADPH + H+ (R02291, EC 1.2.1.11). Catalysed by aspartate-semialdehyde dehydrogenase: Q2T83_13810.
3. L-Aspartate 4-semialdehyde => (2S,4S)-4-Hydroxy-2,3,4,5-tetrahydrodipicolinate. L-Aspartate 4-semialdehyde + Pyruvate <=> (2S,4S)-4-Hydroxy-2,3,4,5-tetrahydrodipicolinate + H2O (R10147, EC 4.3.3.7). Catalysed by 4-hydroxy-tetrahydrodipicolinate synthase: dapA (Q2T83_14425), Q2T83_15545.
4. (2S,4S)-4-Hydroxy-2,3,4,5-tetrahydrodipicolinate => 2,3,4,5-Tetrahydrodipicolinate. 2,3,4,5-Tetrahydrodipicolinate + NAD+ + H2O <=> (2S,4S)-4-Hydroxy-2,3,4,5-tetrahydrodipicolinate + NADH + H+ (R04198, EC 1.17.1.8). Catalysed by 4-hydroxy-tetrahydrodipicolinate reductase: dapB (Q2T83_04275). Alternatively: 2,3,4,5-Tetrahydrodipicolinate + NADP+ + H2O <=> (2S,4S)-4-Hydroxy-2,3,4,5-tetrahydrodipicolinate + NADPH + H+ (R04199, EC 1.17.1.8). Catalysed by 4-hydroxy-tetrahydrodipicolinate reductase: dapB.
5. 2,3,4,5-Tetrahydrodipicolinate <=> LL-2,6-Diaminoheptanedioate. LL-2,6-Diaminoheptanedioate + 2-Oxoglutarate <=> 2,3,4,5-Tetrahydrodipicolinate + L-Glutamate + H2O (R07613, EC 2.6.1.83). Catalysed by LL-diaminopimelate aminotransferase: Q2T83_11680.
6. LL-2,6-Diaminoheptanedioate <=> meso-2,6-Diaminoheptanedioate (R02735, EC 5.1.1.7). Catalysed by diaminopimelate epimerase: dapF (Q2T83_11675).
7. meso-2,6-Diaminoheptanedioate => L-Lysine. meso-2,6-Diaminoheptanedioate <=> L-Lysine + CO2 (R00451, EC 4.1.1.20). Catalysed by diaminopimelate decarboxylase: lysA (Q2T83_01385).

[Further reactions]
* N-Succinyl-2-L-amino-6-oxoheptanedioate <=> N-Succinyl-LL-2,6-diaminoheptanedioate. N-Succinyl-LL-2,6-diaminoheptanedioate + 2-Oxoglutarate <=> N-Succinyl-2-L-amino-6-oxoheptanedioate + L-Glutamate (R04475, EC 2.6.1.17). Catalysed by acetylornithine/N-succinyldiaminopimelate aminotransferase: Q2T83_17405.
* meso-2,6-Diaminoheptanedioate => UDP-N-acetylmuramoyl-L-alanyl-gamma-D-glutamyl-meso-2,6-diaminopimelate. ATP + UDP-N-acetylmuramoyl-L-alanyl-D-glutamate + meso-2,6-Diaminoheptanedioate <=> ADP + Orthophosphate + UDP-N-acetylmuramoyl-L-alanyl-gamma-D-glutamyl-meso-2,6-diaminopimelate (R02788, EC 6.3.2.13). Catalysed by UDP-N-acetylmuramoyl-L-alanyl-D-glutamate--2,6-diaminopimelate ligase: Q2T83_04325.
* UDP-N-acetylmuramoyl-L-alanyl-gamma-D-glutamyl-meso-2,6-diaminopimelate => UDP-N-acetylmuramoyl-L-alanyl-D-glutamyl-6-carboxy-L-lysyl-D-alanyl-D-alanine. ATP + UDP-N-acetylmuramoyl-L-alanyl-gamma-D-glutamyl-meso-2,6-diaminopimelate + D-Alanyl-D-alanine <=> ADP + Orthophosphate + UDP-N-acetylmuramoyl-L-alanyl-D-glutamyl-6-carboxy-L-lysyl-D-alanyl-D-alanine (R04617, EC 6.3.2.10). Catalysed by UDP-N-acetylmuramoyl-tripeptide--D-alanyl-D-alanine ligase: murF (Q2T83_06290).
* L-Homoserine <=> L-Aspartate 4-semialdehyde. L-Homoserine + NAD+ <=> L-Aspartate 4-semialdehyde + NADH + H+ (R01773, EC 1.1.1.3). Catalysed by homoserine dehydrogenase: Q2T83_03510.
* L-Homoserine <=> L-Aspartate 4-semialdehyde. L-Homoserine + NADP+ <=> L-Aspartate 4-semialdehyde + NADPH + H+ (R01775, EC 1.1.1.3). Catalysed by homoserine dehydrogenase: Q2T83_03510.

Name of this pathway: Lysine biosynthesis - Fervidibacter sacchari
KEGG pathway fsh00300
Class: Metabolism > Amino acid metabolism

[Modules complete in this genome]
* Lysine biosynthesis, DAP aminotransferase pathway, aspartate => lysine (M00527)
